# Methane metabolism - Candidatus Saccharimonas aalborgensis
KEGG pathway saal00680
Organism: Candidatus Saccharimonas aalborgensis (Prokaryotes > Bacteria > Bacteria incertae sedis > Saccharimonas)
Genes are placed on KEGG's reference pathway by orthology. The organism may not use every step.
Class: Metabolism > Energy metabolism

Reactions:
* Glycine => L-Serine. 5,10-Methylenetetrahydrofolate + Glycine + H2O <=> Tetrahydrofolate + L-Serine (R00945, EC 2.1.2.1). Catalysed by glycine hydroxymethyltransferase: glyA (L336_0302).
* Acetate <=> Acetyl phosphate. ATP + Acetate <=> ADP + Acetyl phosphate (R00315, EC 2.7.2.1). Catalysed by acetate kinase: ackA (L336_0912).
* Glycerone phosphate <=> D-Fructose 1,6-bisphosphate. D-Fructose 1,6-bisphosphate <=> Glycerone phosphate + D-Glyceraldehyde 3-phosphate (R01068, EC 4.1.2.13). Catalysed by fructose-bisphosphate aldolase, class II: fba (L336_0085).
* L-Serine => 5,10-Methylenetetrahydromethanopterin. L-Serine + 5,6,7,8-Tetrahydromethanopterin <=> 5,10-Methylenetetrahydromethanopterin + Glycine + H2O (R09099, EC 2.1.2.1). Catalysed by glycine hydroxymethyltransferase: glyA.
